Organism: Helianthus annuus
Source: MapMan bin assignment (PLAZA 5.0)

Component NdhH (8):
HanXRQChr00c0336g0573701, HanXRQChr02g0059741, HanXRQChr09g0258481, HanXRQChr15g0465421, HanXRQChr15g0465471, HanXRQChr17g0557731, HanXRQChr17g0569711, HanXRQCPg0580331

Component NdhI (19):
HanXRQChr00c0328g0573621, HanXRQChr00c0336g0573681, HanXRQChr00c0495g0575151, HanXRQChr00c0504g0575311, HanXRQChr01g0000261, HanXRQChr02g0059731, HanXRQChr05g0152461, HanXRQChr09g0258491, HanXRQChr13g0413691, HanXRQChr13g0413761, HanXRQChr13g0413841, HanXRQChr13g0413911, HanXRQChr13g0421831, HanXRQChr15g0464661, HanXRQChr15g0465421, HanXRQChr15g0465471, HanXRQChr17g0569711, HanXRQChr17g0569761, HanXRQCPg0580331

Component NdhJ (13):
HanXRQChr07g0201011, HanXRQChr10g0289211, HanXRQChr08g0210301, HanXRQChr02g0041501, HanXRQChr10g0303781, HanXRQChr00c0702g0576871, HanXRQChr11g0326761, HanXRQChr00c0345g0573891, HanXRQChr10g0285321, HanXRQChr15g0480701, HanXRQChr10g0283491, HanXRQCPg0579971, HanXRQChr02g0044951

Component NdhK (9):
HanXRQChr02g0041511, HanXRQChr00c0702g0576861, HanXRQChr10g0283501, HanXRQChr10g0300281, HanXRQCPg0579981, HanXRQChr02g0044941, HanXRQChr07g0201001, HanXRQChr17g0542241, HanXRQChr11g0326771

Component NdhL (1):
HanXRQChr12g0363541

Component NdhM (1):
HanXRQChr02g0045151

Component NdhN (1):
HanXRQChr16g0508431

Component NdhO (1):
HanXRQChr14g0433361

MapMan bin: Photosynthesis > photophosphorylation > chlororespiration > NADH dehydrogenase-like (NDH) complex > subcomplex A
Identifier: 1.1.8.1.2
Parent bin: Photosynthesis > photophosphorylation > chlororespiration > NADH dehydrogenase-like (NDH) complex
Child terms with annotated genes: Photosynthesis > photophosphorylation > chlororespiration > NADH dehydrogenase-like (NDH) complex > subcomplex A > component NdhH (8); Photosynthesis > photophosphorylation > chlororespiration > NADH dehydrogenase-like (NDH) complex > subcomplex A > component NdhI (19); Photosynthesis > photophosphorylation > chlororespiration > NADH dehydrogenase-like (NDH) complex > subcomplex A > component NdhJ (13); Photosynthesis > photophosphorylation > chlororespiration > NADH dehydrogenase-like (NDH) complex > subcomplex A > component NdhK (9); Photosynthesis > photophosphorylation > chlororespiration > NADH dehydrogenase-like (NDH) complex > subcomplex A > component NdhL (1); Photosynthesis > photophosphorylation > chlororespiration > NADH dehydrogenase-like (NDH) complex > subcomplex A > component NdhM (1); Photosynthesis > photophosphorylation > chlororespiration > NADH dehydrogenase-like (NDH) complex > subcomplex A > component NdhN (1); Photosynthesis > photophosphorylation > chlororespiration > NADH dehydrogenase-like (NDH) complex > subcomplex A > component NdhO (1)
